Mitochondrial fatty acid beta-oxidation in Leucopsar rothschildi

Class: Lipid metabolism. Proteins placed by automatic annotation (unreviewed entries).

Member: long-chain-acyl-CoA dehydrogenase (EC 1.3.8.8). Genes: Acadl (LEUROT_R04724, A0A7K8EJM9)
  hexanoyl-CoA + oxidized [electron-transfer flavoprotein] + H(+) = (2E)-hexenoyl-CoA + reduced [electron-transfer flavoprotein] [RHEA:43464]
  tetradecanoyl-CoA + oxidized [electron-transfer flavoprotein] + H(+) = (2E)-tetradecenoyl-CoA + reduced [electron-transfer flavoprotein] [RHEA:47316]
  oxidized [electron-transfer flavoprotein] + hexadecanoyl-CoA + H(+) = (2E)-hexadecenoyl-CoA + reduced [electron-transfer flavoprotein] [RHEA:43448]
  dodecanoyl-CoA + oxidized [electron-transfer flavoprotein] + H(+) = (2E)-dodecenoyl-CoA + reduced [electron-transfer flavoprotein] [RHEA:47296]
  decanoyl-CoA + oxidized [electron-transfer flavoprotein] + H(+) = (2E)-decenoyl-CoA + reduced [electron-transfer flavoprotein] [RHEA:48176]
  octanoyl-CoA + oxidized [electron-transfer flavoprotein] + H(+) = (2E)-octenoyl-CoA + reduced [electron-transfer flavoprotein] [RHEA:48180]
  eicosanoyl-CoA + oxidized [electron-transfer flavoprotein] + H(+) = (2E)-eicosenoyl-CoA + reduced [electron-transfer flavoprotein] [RHEA:47236]
  oxidized [electron-transfer flavoprotein] + (9Z)-octadecenoyl-CoA + H(+) = (2E,9Z)-octadecadienoyl-CoA + reduced [electron-transfer flavoprotein] [RHEA:47300]
  a long-chain 2,3-saturated fatty acyl-CoA + oxidized [electron-transfer flavoprotein] + H(+) = a long-chain (2E)-enoyl-CoA + reduced [electron-transfer flavoprotein] [RHEA:17721]
  octadecanoyl-CoA + oxidized [electron-transfer flavoprotein] + H(+) = (2E)-octadecenoyl-CoA + reduced [electron-transfer flavoprotein] [RHEA:47240]
  docosanoyl-CoA + oxidized [electron-transfer flavoprotein] + H(+) = (2E)-docosenoyl-CoA + reduced [electron-transfer flavoprotein] [RHEA:47228]
  (5Z)-tetradecenoyl-CoA + oxidized [electron-transfer flavoprotein] + H(+) = (2E,5Z)-tetradecadienoyl-CoA + reduced [electron-transfer flavoprotein] [RHEA:47448]
  tetracosanoyl-CoA + oxidized [electron-transfer flavoprotein] + H(+) = (2E)-tetracosenoyl-CoA + reduced [electron-transfer flavoprotein] [RHEA:47232]
